RNA processing > pre-mRNA splicing > spliceosome-associated non-snRNP factor activities > splicing factor (PTB)
Dioscorea dumetorum, MapMan bin assignment (PLAZA 5.0)

Identifier: 16.2.6.7
Parent bin: RNA processing > pre-mRNA splicing > spliceosome-associated non-snRNP factor activities

Genes assigned to this bin (6):
DDU049G0225, DDU049G0310, DDU051G0024, DDU149G0003, DDU344G0009, DDU550G0652
